A KEGG organism pathway
Organism: Temnothorax longispinosus (Eukaryotes > Animals > Insects > Hymenoptera)
The steps and any description are KEGG's general ones. This genome's genes are matched to them by orthology.
Only part of this genome's gene assignments is listed here.

Genes:
Skpa (139818463): S-phase kinase-associated protein 1 [K03094]
Ckiibeta (139809344): casein kinase II subunit beta [K03115]
Max (139821554): Max protein [K04453]
139817938: E1A/CREB-binding protein [K04498; EC 2.3.1.48]
Dp (139815740): transcription factor Dp-1 [K04683]
Hdac1 (139813318): histone deacetylase 1/2 [K06067; EC 3.5.1.98]
139823891: histone deacetylase 1/2 [K06067; EC 3.5.1.98]
Eff (139822343): ubiquitin-conjugating enzyme E2 D [K06689; EC 2.3.2.23]
139816772: transcription factor YY [K09201]
Foxk (139815111): forkhead box protein K [K09404]
Sxc (139822338): protein O-GlcNAc transferase [K09667; EC 2.4.1.255]
Sce (139814412): E3 ubiquitin-protein ligase RNF1/2 [K10695; EC 2.3.2.27]
Caf1-55 (139814689): histone-binding protein RBBP4 [K10752]
E(z) (139811558): [histone H3]-lysine27 N-trimethyltransferase EZH2 [K11430; EC 2.1.1.356]
139820195: chromobox protein 8 [K11455]
139809214: polyhomeotic-like protein 1 [K11456]
Scm (139809418): polycomb protein SCMH1 [K11461]
139823464: polycomb protein EED [K11462]
Su(z)12 (139809832): polycomb protein SUZ12 [K11463]
Rybp (139816769): YY1-associated factor 2 [K11468]
Asx (139809863): additional sex combs-like protein [K11471]
Jarid2 (139815119): protein Jumonji [K11478]
Aurb (139825317): aurora kinase B [K11479; EC 2.7.11.1]
Pcl (139809905): metal regulatory transcription factor 2 [K11485]
L(3)73ah (139813907): polycomb group RING finger protein 3 [K11488]
Wap (139813376): DDB1- and CUL4-associated factor 7 [K11805]
139822889: ubiquitin carboxyl-terminal hydrolase 7 [K11838; EC 3.4.19.12]
Usp16-45 (139821470): ubiquitin carboxyl-terminal hydrolase 16/45 [K11844; EC 3.4.19.12]
139822628: testis-expressed protein 10 homolog [K14827]
Wds (139818684): COMPASS component SWD3 [K14963]
Hcf (139817971): host cell factor 1 [K14966]
Jing (139817916): zinc finger protein AEBP2 [K17452]
139820684: methyl-CpG-binding domain protein 5 [K23219]

Name of this pathway: Polycomb repressive complex - Temnothorax longispinosus
KEGG pathway tln03083
Class: Genetic Information Processing > Chromosome
